Organism: Thioclava dalianensis. Proteins placed by automatic annotation (unreviewed entries).

Member: 3-hydroxyacyl-CoA dehydrogenase (EC 1.1.1.35). Genes: DL1_19320 (A0A074TEX5), DL1_21020 (A0A074TIH9)
  a (3S)-3-hydroxyacyl-CoA + NAD(+) = a 3-oxoacyl-CoA + NADH + H(+) [RHEA:22432]

Pathway: fatty acid beta-oxidation (lipid metabolism) in Thioclava dalianensis.
